41447 (GEMsforTrophicLevels): Heparan sulfate degradation
Organism: Seriola dumerili
30 reactions and 14 genes.

1. HMR_7225, EC 3.2.1.166
   H2O + heparan sulfate proteoglycan → [protein]-L-serine + heparan sulfate, free chain  (lysosome)
   Genes: hpse2 or hpse

2. HMR_7226, EC 3.1.6.14
   H2O + heparan sulfate, free chain → H+ + heparan sulfate, degradation product 1 + sulfate  (lysosome)
   Genes: gnsa

3. HMR_7227, EC 3.10.1.1
   H2O + heparan sulfate, degradation product 1 → H+ + heparan sulfate, degradation product 2 + sulfate  (lysosome)
   Genes: sgsh

4. HMR_7228, EC 2.3.1.78
   acetyl-CoA [cytosol] + heparan sulfate, degradation product 2 [lysosome] → CoA [cytosol] + H+ [lysosome] + heparan sulfate, degradation product 3 [lysosome]
   Genes: hgsnat

5. HMR_7229, EC 3.2.1.50
   H2O + heparan sulfate, degradation product 3 → heparan sulfate, degradation product 4 + N-acetylglucosamine  (lysosome)
   Genes: ENSSDUG00000016074 or naglu

6. HMR_7230, EC 3.2.1.76
   H2O + heparan sulfate, degradation product 4 → heparan sulfate, degradation product 5 + L-iduronic acid  (lysosome)
   Genes: idua

7. HMR_7231, EC 3.1.6.14
   H2O + heparan sulfate, degradation product 5 → H+ + heparan sulfate, degradation product 6 + sulfate  (lysosome)
   Genes: gnsa

8. HMR_7232, EC 3.10.1.1
   H2O + heparan sulfate, degradation product 6 → H+ + heparan sulfate, degradation product 7 + sulfate  (lysosome)
   Genes: sgsh

9. HMR_7233, EC 2.3.1.78
   acetyl-CoA [cytosol] + heparan sulfate, degradation product 7 [lysosome] → CoA [cytosol] + H+ [lysosome] + heparan sulfate, degradation product 8 [lysosome]
   Genes: hgsnat

10. HMR_7234, EC 3.2.1.50
   H2O + heparan sulfate, degradation product 8 → heparan sulfate, degradation product 9 + N-acetylglucosamine  (lysosome)
   Genes: ENSSDUG00000016074 or naglu

11. HMR_7235, EC 3.2.1.31
   H2O + heparan sulfate, degradation product 9 → glucuronate + heparan sulfate, degradation product 10  (lysosome)
   Genes: kl or gusb

12. HMR_7236
   H2O + heparan sulfate, degradation product 10 → H+ + heparan sulfate, degradation product 11 + sulfate  (lysosome)

13. HMR_7237, EC 3.1.6.14
   H2O + heparan sulfate, degradation product 11 → H+ + heparan sulfate, degradation product 12 + sulfate  (lysosome)
   Genes: gnsa

14. HMR_7238, EC 3.10.1.1
   H2O + heparan sulfate, degradation product 12 → H+ + heparan sulfate, degradation product 13 + sulfate  (lysosome)
   Genes: sgsh

15. HMR_7239, EC 2.3.1.78
   acetyl-CoA [cytosol] + heparan sulfate, degradation product 13 [lysosome] → CoA [cytosol] + H+ [lysosome] + heparan sulfate, degradation product 14 [lysosome]
   Genes: hgsnat

16. HMR_7240, EC 3.2.1.50
   H2O + heparan sulfate, degradation product 14 → heparan sulfate, degradation product 15 + N-acetylglucosamine  (lysosome)
   Genes: ENSSDUG00000016074 or naglu

17. HMR_7241, EC 3.1.6.13
   H2O + heparan sulfate, degradation product 15 → H+ + heparan sulfate, degradation product 16 + sulfate  (lysosome)
   Genes: ids

18. HMR_7242, EC 3.2.1.76
   H2O + heparan sulfate, degradation product 16 → heparan sulfate, degradation product 17 + L-iduronic acid  (lysosome)
   Genes: idua

19. HMR_7243
   H2O + heparan sulfate, degradation product 17 → H+ + heparan sulfate, degradation product 18 + sulfate  (lysosome)

20. HMR_7244, EC 3.10.1.1
   H2O + heparan sulfate, degradation product 18 → H+ + heparan sulfate, degradation product 19 + sulfate  (lysosome)
   Genes: sgsh

21. HMR_7245, EC 2.3.1.78
   acetyl-CoA [cytosol] + heparan sulfate, degradation product 19 [lysosome] → CoA [cytosol] + H+ [lysosome] + heparan sulfate, degradation product 20 [lysosome]
   Genes: hgsnat

22. HMR_7246, EC 3.2.1.50
   H2O + heparan sulfate, degradation product 20 → heparan sulfate, degradation product 21 + N-acetylglucosamine  (lysosome)
   Genes: ENSSDUG00000016074 or naglu

23. HMR_7247, EC 3.1.6.13
   H2O + heparan sulfate, degradation product 21 → H+ + heparan sulfate, degradation product 22 + sulfate  (lysosome)
   Genes: ids

24. HMR_7248, EC 3.2.1.76
   H2O + heparan sulfate, degradation product 22 → heparan sulfate, degradation product 23 + L-iduronic acid  (lysosome)
   Genes: idua

25. HMR_7249
   H2O + heparan sulfate, degradation product 23 → H+ + heparan sulfate, degradation product 24 + sulfate  (lysosome)

26. HMR_7250, EC 3.2.1.50
   H2O + heparan sulfate, degradation product 24 → heparan sulfate, degradation product 25 + N-acetylglucosamine  (lysosome)
   Genes: ENSSDUG00000016074 or naglu

27. HMR_7251
   3 H2O + heparan sulfate, degradation product 25 → D-xylose + 2 galactose + glucuronate  (lysosome)

28. HMR_7571, EC 3.2.1.31
   H2O + hyaluronate → glucuronate + hyaluronan degradation product 1  (lysosome)
   Genes: kl or gusb

29. HMR_7572, EC 3.2.1.52
   H2O + hyaluronan degradation product 1 → hyaluronan biosynthesis, precursor 1 + N-acetylglucosamine  (lysosome)
   Genes: hexa or hexd or hexb

30. HMR_7573
   2 H2O + hyaluronan biosynthesis, precursor 1 → glucuronate + N-acetylglucosamine  (lysosome)
   Genes: gusb

Genes: hpse2, hpse, gnsa, sgsh, hgsnat, ENSSDUG00000016074, naglu, idua, kl, gusb, ids, hexa, hexd, hexb